# Notch signaling pathway - Cololabis saira (Pacific saury)
KEGG pathway csai04330
Organism: Cololabis saira (Pacific saury) (Eukaryotes > Animals > Fishes > other Teleostei)
Derived from the reference map by orthology, which does not show that the pathway is active here.
Class: Environmental Information Processing > Signal transduction

## Interactions and regulation (reference wiring, genes placed by orthology)
- Key: -> activation, -| inhibition, => induced expression, =| repressed expression, --- binding, -+- dissociation, ..> indirect effect, -/- lost interaction, ... state change.
- lfng/133419848 [FNG]/133442136 [FNG] -> notch1a group (notch1a, notch2, notch3, 133451464 [NOTCH1]) (inhibition)
- notch1a group -> 133448727 [DTX] group (133448727 [DTX], 133449158 [DTX], 133449159 [DTX], 133449160 [DTX], si:dkey-3h3.3)
- notch1a group is linked to rbpjb/rbpjl/rbpja via Notch intracellular domain
- rbpjb/rbpjl/rbpja => hes4 group (hes4, hes1, 133452013 [HES1], 133448439 [HES5], 133449322 [HES5], 133456526 [HES5]); 133464755 [HEY]; nrarpa
- rbpjb/rbpjl/rbpja --- snw1
- dlc group (dlc, dla, dlb, dld, dll4, 133462474 [DLL]) -> notch1a group
- jag2b/133462966 [JAG2] -> notch1a group (inhibition)
- adam17a/adam17b -> notch1a group
- numbl/numb -| notch1a group
- itcha/133457487 [ITCH] -| notch1a group (ubiquitination)
- the complex of aph1b + psen1/psen2 + psenen + ncstn -> notch1a group
- the complex of ep300a group (ep300a, crebbpb, ep300b, crebbpa, kat2a, kat2b) + zmp:0000001236/maml3/maml1 -> rbpjb/rbpjl/rbpja
- 133456856 [DVL] -| notch1a group
- spen/si:ch1073-335m2.2 -| rbpjb/rbpjl/rbpja
- the complex of 133461891 [HDAC1_2] + ctbp1 group (ctbp1, ctbp2a, 133419747 [CTBP], 133446790 [CTBP]) -| rbpjb/rbpjl/rbpja
- hes4/hes1/133452013 [HES1] -| rbpjb/rbpjl/rbpja
- the complex of 133461891 [HDAC1_2] + tle3a group (tle3a, tle2a, tle2b, tle3b, 133450566 [GRO], 133451144 [GRO]) -| rbpjb/rbpjl/rbpja
- the complex of 133461891 [HDAC1_2] + cirsr + ncor2 -| rbpjb/rbpjl/rbpja
- nrarpa -| rbpjb/rbpjl/rbpja
- zmp:0000000926 group (zmp:0000000926, atxn1a, atxn1l, 133430585 [ATXN1]) -| rbpjb/rbpjl/rbpja

## Genes
- 133456856: segment polarity protein dishevelled homolog DVL-1-like isoform X1 [K02353]
- 133451464: Notch 1 [K02599]
- notch1a (133454970): Notch 1 [K02599]
- 133419747: C-terminal binding protein [K04496; EC 1.1.1.428]
- 133446790: C-terminal binding protein [K04496; EC 1.1.1.428]
- ctbp1 (133446916): C-terminal binding protein [K04496; EC 1.1.1.428]
- ctbp2a (133463219): C-terminal binding protein [K04496; EC 1.1.1.428]
- tle3a (133444186): groucho [K04497]
- 133450566: groucho [K04497]
- 133451144: groucho [K04497]
- tle2a (133458365): groucho [K04497]
- tle2b (133458366): groucho [K04497]
- tle3b (133459613): groucho [K04497]
- ep300a (133419500): E1A/CREB-binding protein [K04498; EC 2.3.1.48]
- crebbpb (133421616): E1A/CREB-binding protein [K04498; EC 2.3.1.48]
- ep300b (133422058): E1A/CREB-binding protein [K04498; EC 2.3.1.48]
- crebbpa (133443976): E1A/CREB-binding protein [K04498; EC 2.3.1.48]
- psen1 (133461974): presenilin-1 isoform X1 [K04505; EC 3.4.23.-]
- psen2 (133445986): presenilin-2 isoform X1 [K04522; EC 3.4.23.-]
- itcha (133448352): itchy E3 ubiquitin protein ligase a [K05632; EC 2.3.2.26]
- 133457487: E3 ubiquitin-protein ligase Itchy-like isoform X1 [K05632; EC 2.3.2.26]
- 133419848: beta-1,3-N-acetylglucosaminyltransferase radical fringe-like isoform X1 [K05948; EC 2.4.1.222]
- lfng (133421930): beta-1,3-N-acetylglucosaminyltransferase lunatic fringe [K05948; EC 2.4.1.222]
- 133442136: beta-1,3-N-acetylglucosaminyltransferase lunatic fringe-like [K05948; EC 2.4.1.222]
- dlc (133442041): delta [K06051]
- dla (133448775): delta [K06051]
- dlb (133460124): delta [K06051]
- 133462474: delta [K06051]
- dld (133463287): delta [K06051]
- dll4 (133464670): delta [K06051]
- rbpjb (133419952): recombining binding protein suppressor of hairless [K06053]
- rbpjl (133448479): recombining binding protein suppressor of hairless [K06053]
- rbpja (133451342): recombining binding protein suppressor of hairless [K06053]
- 133452013: transcription factor HES-1-like [K06054]
- hes4 (133456508): hairy-related 9 isoform X1 [K06054]
- hes1 (133457825): hairy-related 6 [K06054]
- 133448439: transcription factor HES-5-like [K06055]
- 133449322: transcription factor HES-5-like [K06055]
- 133456526: transcription factor HES-5-like [K06055]
- numbl (133441564): numb [K06057]
- numb (133462694): numb [K06057]
- 133448727: uncharacterized protein LOC133448727 isoform X1 [K06058; EC 2.3.2.27]
- 133449158: E3 ubiquitin-protein ligase DTX3L-like [K06058; EC 2.3.2.27]
- 133449159: E3 ubiquitin-protein ligase DTX3L-like [K06058; EC 2.3.2.27]
- 133449160: uncharacterized protein LOC133449160 [K06058; EC 2.3.2.27]
- si:dkey-3h3.3 (133451321): probable E3 ubiquitin-protein ligase DTX3 [K06058; EC 2.3.2.27]
- adam17a (133461983): disintegrin and metalloproteinase domain-containing protein 17a [K06059; EC 3.4.24.86]
- adam17b (133464880): disintegrin and metalloproteinase domain-containing protein 17 [K06059; EC 3.4.24.86]
- zmp:0000001236 (133441957): mastermind [K06061]
- maml3 (133446524): mastermind [K06061]
- maml1 (133446756): mastermind [K06061]
- kat2a (133422700): histone acetyltransferase [K06062; EC 2.3.1.48]
- kat2b (133461529): histone acetyltransferase [K06062; EC 2.3.1.48]
- snw1 (133418333): SNW domain-containing protein 1 [K06063]
- ncor2 (133451406): nuclear receptor co-repressor 2 [K06065]
- cirsr (133445933): CBF1 interacting corepressor [K06066]
- 133461891: histone deacetylase 1 isoform X1 [K06067; EC 3.5.1.98]
- psenen (133429040): presenilin enhancer 2 [K06170]
- ncstn (133452534): nicastrin [K06171]
- aph1b (133458452): gamma-secretase subunit APH-1 [K06172]
- 133464755: hairy/enhancer-of-split related with YRPW motif protein 2-like isoform X1 [K09091]
- notch2 (133458112): Notch 2 [K20994]
- notch3 (133422462): Notch 3 [K20995]
- 133462966: jagged-2 [K21635]
- jag2b (133464452): jagged-2 [K21635]
- 133430585: ataxin-1 [K23616]
- zmp:0000000926 (133457004): ataxin-1 [K23616]
- atxn1a (133461491): ataxin-1 [K23616]
- atxn1l (133462287): ataxin-1 [K23616]
- si:ch1073-335m2.2 (133448524): Msx2-interacting protein [K25100]
- spen (133457414): Msx2-interacting protein [K25100]
- nrarpa (133455332): Notch-regulated ankyrin repeat-containing protein [K26480]
